Menaquinone biosynthesis in Sphingomonas koreensis

Class: Quinol/quinone metabolism. Proteins placed by automatic annotation (unreviewed entries).

Sub-pathway: menaquinol from 1,4-dihydroxy-2-naphthoate
Step 2 of 2: demethylmenaquinone methyltransferase (EC 2.1.1.163); 2-methoxy-6-polyprenyl-1,4-benzoquinol methylase (EC 2.1.1.201). Genes: ubiE (BRX40_18700, A0A1L6JE33)
  a 2-demethylmenaquinol + S-adenosyl-L-methionine = a menaquinol + S-adenosyl-L-homocysteine + H(+) [RHEA:42640]
  a 2-methoxy-6-(all-trans-polyprenyl)benzene-1,4-diol + S-adenosyl-L-methionine = a 5-methoxy-2-methyl-3-(all-trans-polyprenyl)benzene-1,4-diol + S-adenosyl-L-homocysteine + H(+) [RHEA:28286]
